MapMan bin: Solute transport > channels > chloride anion channel (VCCN)
Species: Marchantia polymorpha
Database: MapMan bin assignment (MapMan store resource 538)
Identifier: 24.3.8
Parent bin: Solute transport > channels

Genes assigned to this bin (2):
- mapoly0009s0131
- mapoly0071s0037
